7-cyano-7-deazaguanine biosynthesis in Vreelandella populi

Class: Purine metabolism. Proteins placed by automatic annotation (unreviewed entries).

Member: 6-carboxytetrahydropterin synthase (EC 4.1.2.50). Genes: ELY37_09880 (A0A3S1E7L0), ELY37_00360 (A0A433LGN5)
  7,8-dihydroneopterin 3'-triphosphate + H2O = 6-carboxy-5,6,7,8-tetrahydropterin + triphosphate + acetaldehyde + 2 H(+) [RHEA:27966]
Member: 7-carboxy-7-deazaguanine synthase (EC 4.3.99.3). Genes: queE (ELY37_00355, A0A433LGQ3)
  6-carboxy-5,6,7,8-tetrahydropterin + H(+) = 7-carboxy-7-carbaguanine + NH4(+) [RHEA:27974]
Member: 7-cyano-7-deazaguanine synthase (EC 6.3.4.20). Genes: queC (ELY37_00350, A0A433LGR6)
  7-carboxy-7-carbaguanine + NH4(+) + 2 ATP = 7-cyano-7-carbaguanine + 2 AMP + 2 diphosphate + 2 H(+) [RHEA:27982]
